MapMan bin: Phytohormone action > jasmonic acid > perception and signal transduction > receptor complex > component JAZ
Species: Aquilegia oxysepala
Database: MapMan bin assignment (PLAZA 5.0)
Identifier: 11.7.2.1.2
Parent bin: Phytohormone action > jasmonic acid > perception and signal transduction > receptor complex

Genes assigned to this bin (1):
- Aqoxy7G01011
